Biotin biosynthesis in Brevibacterium casei S18

Class: Cofactor biosynthesis. Proteins placed by automatic annotation (unreviewed entries).

Sub-pathway: 7,8-diaminononanoate from 8-amino-7-oxononanoate (SAM route)
Step 1 of 1: adenosylmethionine--8-amino-7-oxononanoate transaminase (EC 2.6.1.62). Genes: bioA (C272_02530, K9AQ63)
  (8S)-8-amino-7-oxononanoate + S-adenosyl-L-methionine = S-adenosyl-4-methylsulfanyl-2-oxobutanoate + (7R,8S)-7,8-diammoniononanoate [RHEA:16861]

Sub-pathway: biotin from 7,8-diaminononanoate
Step 1 of 2: dethiobiotin synthase (EC 6.3.3.3). Genes: bioD (C272_02540, K9B736)
  (7R,8S)-7,8-diammoniononanoate + CO2 + ATP = (4R,5S)-dethiobiotin + ADP + phosphate + 3 H(+) [RHEA:15805]
Step 2 of 2: biotin synthase (EC 2.8.1.6). Genes: bioB (C272_02525, K9B422)
  (4R,5S)-dethiobiotin + (sulfur carrier)-SH + 2 reduced [2Fe-2S]-[ferredoxin] + 2 S-adenosyl-L-methionine = (sulfur carrier)-H + biotin + 2 5'-deoxyadenosine + 2 L-methionine + 2 oxidized [2Fe-2S]-[ferredoxin] [RHEA:22060]
